Phenylalanine, tyrosine and tryptophan biosynthesis - Dermacoccus abyssi
KEGG pathway day00400
Organism: Dermacoccus abyssi (Prokaryotes > Bacteria > Actinomycetota > Dermacoccus)
The steps and any description are KEGG's general ones. This genome's genes are matched to them by orthology.
Class: Metabolism > Amino acid metabolism

[Shikimate pathway, phosphoenolpyruvate + erythrose-4P => chorismate (module M00022, complete in this genome)]
1) Phosphoenolpyruvate + D-Erythrose 4-phosphate => 2-Dehydro-3-deoxy-D-arabino-heptonate 7-phosphate. Phosphoenolpyruvate + D-Erythrose 4-phosphate + H2O <=> 2-Dehydro-3-deoxy-D-arabino-heptonate 7-phosphate + Orthophosphate (R01826, EC 2.5.1.54). Catalysed by 3-deoxy-7-phosphoheptulonate synthase: FV141_05515.
2) 2-Dehydro-3-deoxy-D-arabino-heptonate 7-phosphate => 3-Dehydroquinate. 2-Dehydro-3-deoxy-D-arabino-heptonate 7-phosphate <=> 3-Dehydroquinate + Orthophosphate (R03083, EC 4.2.3.4). Catalysed by 3-dehydroquinate synthase: FV141_07585.
3) 3-Dehydroquinate <=> 3-Dehydroshikimate. 3-Dehydroquinate <=> 3-Dehydroshikimate + H2O (R03084, EC 4.2.1.10). Catalysed by 3-dehydroquinate dehydratase II: aroQ (FV141_01505).
4) 3-Dehydroshikimate <=> Shikimate. Reaction R02413. No gene is listed for this step.
5) Shikimate => Shikimate 3-phosphate. ATP + Shikimate <=> ADP + Shikimate 3-phosphate (R02412, EC 2.7.1.71). Catalysed by shikimate kinase: FV141_07590.
6) Shikimate 3-phosphate <=> 5-O-(1-Carboxyvinyl)-3-phosphoshikimate. Phosphoenolpyruvate + Shikimate 3-phosphate <=> Orthophosphate + 5-O-(1-Carboxyvinyl)-3-phosphoshikimate (R03460, EC 2.5.1.19). Catalysed by 3-phosphoshikimate 1-carboxyvinyltransferase: aroA (FV141_04025).
7) 5-O-(1-Carboxyvinyl)-3-phosphoshikimate => Chorismate. 5-O-(1-Carboxyvinyl)-3-phosphoshikimate <=> Chorismate + Orthophosphate (R01714, EC 4.2.3.5). Catalysed by chorismate synthase: aroC (FV141_07595).

[Tryptophan biosynthesis, chorismate => tryptophan (module M00023, partly present)]
1) Chorismate => Anthranilate. Chorismate + Ammonia <=> Anthranilate + Pyruvate + H2O (R00985, EC 4.1.3.27). Catalysed by anthranilate synthase component I: FV141_07385. Alternatively: Chorismate + L-Glutamine <=> Anthranilate + Pyruvate + L-Glutamate (R00986, EC 4.1.3.27). Catalysed by anthranilate synthase component I: FV141_07385.
2) Anthranilate <=> N-(5-Phospho-D-ribosyl)anthranilate. N-(5-Phospho-D-ribosyl)anthranilate + Diphosphate <=> Anthranilate + 5-Phospho-alpha-D-ribose 1-diphosphate (R01073, EC 2.4.2.18). Catalysed by anthranilate phosphoribosyltransferase: trpD (FV141_05455).
3) N-(5-Phospho-D-ribosyl)anthranilate <=> 1-(2-Carboxyphenylamino)-1-deoxy-D-ribulose 5-phosphate (R03509, EC 5.3.1.24). Catalysed by phosphoribosyl isomerase A: priA (FV141_07925).
4) 1-(2-Carboxyphenylamino)-1-deoxy-D-ribulose 5-phosphate <=> Indoleglycerol phosphate. 1-(2-Carboxyphenylamino)-1-deoxy-D-ribulose 5-phosphate <=> Indoleglycerol phosphate + CO2 + H2O (R03508, EC 4.1.1.48). Catalysed by indole-3-glycerol phosphate synthase: trpC (FV141_07370).
5) Indoleglycerol phosphate <=> L-Tryptophan. L-Serine + Indoleglycerol phosphate <=> L-Tryptophan + D-Glyceraldehyde 3-phosphate + H2O (R02722, EC 4.2.1.20). Catalysed by tryptophan synthase alpha chain: FV141_07360; tryptophan synthase beta chain: trpB (FV141_07365), trpB (FV141_03580).

[Phenylalanine biosynthesis, chorismate => phenylpyruvate => phenylalanine (module M00024, partly present)]
1) Chorismate <=> Prephenate (R01715, EC 5.4.99.5). Catalysed by chorismate mutase: FV141_11495.
2) Prephenate => Phenylpyruvate. Prephenate <=> Phenylpyruvate + H2O + CO2 (R01373, EC 4.2.1.51). Catalysed by prephenate dehydratase: pheA (FV141_00910).
3) Phenylpyruvate <=> L-Phenylalanine. L-Phenylalanine + 2-Oxoglutarate <=> Phenylpyruvate + L-Glutamate (R00694, EC 2.6.1.9). Catalysed by histidinol-phosphate aminotransferase: FV141_07945, hisC (FV141_01430).

[Tyrosine biosynthesis, chorismate => HPP => tyrosine (module M00025, partly present)]
1) Chorismate <=> Prephenate. Reaction R01715 (FV141_11495), as in step 1 of module M00024.
2) Prephenate <=> 3-(4-Hydroxyphenyl)pyruvate. Prephenate + NAD+ <=> 3-(4-Hydroxyphenyl)pyruvate + CO2 + NADH + H+ (R01728, EC 1.3.1.12). Catalysed by prephenate dehydrogenase: FV141_06225.
3) 3-(4-Hydroxyphenyl)pyruvate <=> L-Tyrosine. L-Tyrosine + 2-Oxoglutarate <=> 3-(4-Hydroxyphenyl)pyruvate + L-Glutamate (R00734, EC 2.6.1.9). Catalysed by histidinol-phosphate aminotransferase: FV141_07945, hisC.

[Further reactions]
- L-Arogenate => L-Phenylalanine. L-Arogenate <=> L-Phenylalanine + H2O + CO2 (R00691, EC 4.2.1.51). Catalysed by prephenate dehydratase: pheA.
- Indoleglycerol phosphate <=> Indole. Indoleglycerol phosphate <=> Indole + D-Glyceraldehyde 3-phosphate (R02340, EC 4.2.1.20). Catalysed by tryptophan synthase alpha chain: FV141_07360; tryptophan synthase beta chain: trpB.
- Indole => L-Tryptophan. L-Serine + Indole <=> L-Tryptophan + H2O (R00674, EC 4.2.1.20). Catalysed by tryptophan synthase alpha chain: FV141_07360; tryptophan synthase beta chain: trpB.

[Modules complete in this genome]
- Shikimate pathway, phosphoenolpyruvate + erythrose-4P => chorismate (M00022)
